Isopentenyl diphosphate biosynthesis via mevalonate pathway in Streptomyces asoensis

Class: Isoprenoid biosynthesis. Proteins placed by automatic annotation (unreviewed entries).

Other members. Genes: mvk (G9272_00470, A0A6M4X0Y1), G9272_00460 (A0A6M4X2P1)
